Arginine and proline metabolism - Paenibacillus marchantiae
KEGG pathway pmah00330
Organism: Paenibacillus marchantiae (Prokaryotes > Bacteria > Bacilli > Paenibacillus)
Genes are placed on KEGG's reference pathway by orthology. The organism may not use every step.
Class: Metabolism > Amino acid metabolism

[Polyamine biosynthesis, arginine => agmatine => putrescine => spermidine (module M00133, complete in this genome)]
1. L-Arginine => Agmatine. L-Arginine <=> Agmatine + CO2 (R00566, EC 4.1.1.19). Catalysed by arginine decarboxylase: PTQ21_26815.
2. Agmatine => Putrescine. Agmatine + H2O <=> Putrescine + Urea (R01157, EC 3.5.3.11). Catalysed by agmatinase: speB (PTQ21_05735).
3. New starting compound: S-Adenosyl-L-methionine => S-Adenosylmethioninamine. S-Adenosyl-L-methionine + H+ <=> S-Adenosylmethioninamine + CO2 (R00178, EC 4.1.1.50). Catalysed by S-adenosylmethionine decarboxylase: speD (PTQ21_12810).
4. S-Adenosylmethioninamine + Putrescine => Spermidine. S-Adenosylmethioninamine + Putrescine <=> 5'-Methylthioadenosine + Spermidine (R01920, EC 2.5.1.16). Catalysed by spermidine synthase: speE (PTQ21_05730), PTQ21_15145.

[Proline metabolism (module M00972, complete in this genome)]
1. L-Ornithine <=> L-Glutamate 5-semialdehyde. L-Ornithine + 2-Oxoglutarate <=> L-Glutamate 5-semialdehyde + L-Glutamate (R00667, EC 2.6.1.13). Catalysed by ornithine--oxo-acid transaminase: PTQ21_06830.
2. L-Glutamate 5-semialdehyde <=> (S)-1-Pyrroline-5-carboxylate. L-Glutamate 5-semialdehyde <=> (S)-1-Pyrroline-5-carboxylate + H2O (R03314). Non-enzymatic.
3. (S)-1-Pyrroline-5-carboxylate <=> L-Proline. L-Proline + NAD+ <=> (S)-1-Pyrroline-5-carboxylate + NADH + H+ (R01248, EC 1.5.1.2). Catalysed by pyrroline-5-carboxylate reductase: proC (PTQ21_25240). Alternatively: L-Proline + NADP+ <=> (S)-1-Pyrroline-5-carboxylate + NADPH + H+ (R01251, EC 1.5.1.2). Catalysed by pyrroline-5-carboxylate reductase: proC.
4. L-Proline => (S)-1-Pyrroline-5-carboxylate. L-Proline + Quinone <=> (S)-1-Pyrroline-5-carboxylate + Hydroquinone (R01253, EC 1.5.5.2). Catalysed by proline dehydrogenase: PTQ21_10880.

[Proline biosynthesis, glutamate => proline (module M00015, complete in this genome)]
1. L-Glutamate => L-Glutamyl 5-phosphate. ATP + L-Glutamate <=> ADP + L-Glutamyl 5-phosphate (R00239, EC 2.7.2.11). Catalysed by glutamate 5-kinase: proB (PTQ21_25230).
2. L-Glutamyl 5-phosphate => L-Glutamate 5-semialdehyde. L-Glutamate 5-semialdehyde + Orthophosphate + NADP+ <=> L-Glutamyl 5-phosphate + NADPH + H+ (R03313, EC 1.2.1.41). Catalysed by glutamate-5-semialdehyde dehydrogenase: PTQ21_25235.
3. L-Glutamate 5-semialdehyde <=> (S)-1-Pyrroline-5-carboxylate. L-Glutamate 5-semialdehyde <=> (S)-1-Pyrroline-5-carboxylate + H2O (R03314). Non-enzymatic.
4. (S)-1-Pyrroline-5-carboxylate <=> L-Proline. Reaction R01251 (proC), as in step 3 of module M00972.

[Further reactions]
* N4-Acetylaminobutanal => 4-Acetamidobutanoate. N4-Acetylaminobutanal + NAD+ + H2O <=> 4-Acetamidobutanoate + NADH + H+ (R05050, EC 1.2.1.3). Catalysed by aldehyde dehydrogenase (NAD+): PTQ21_24365, PTQ21_21380.
* L-Glutamate 5-semialdehyde => L-Glutamate. L-Glutamate 5-semialdehyde + NADP+ + H2O <=> L-Glutamate + NADPH + H+ (R13148, EC 1.2.1.88). Catalysed by 1-pyrroline-5-carboxylate dehydrogenase: pruA (PTQ21_10885).
* L-Arginine => L-Ornithine. L-Arginine + H2O <=> L-Ornithine + Urea (R00551, EC 3.5.3.1). Catalysed by arginase: PTQ21_20610, rocF (PTQ21_06835).
* N(omega)-Hydroxyarginine => Nitric oxide. 2 N(omega)-Hydroxyarginine + Reduced flavodoxin + 2 Oxygen <=> 2 L-Citrulline + 2 Nitric oxide + Oxidized flavodoxin + 2 H2O (R11713, EC 1.14.14.47). Catalysed by nitric-oxide synthase, bacterial: PTQ21_03150.
* 4-Guanidinobutanamide => 4-Guanidinobutanoate. 4-Guanidinobutanamide + H2O <=> 4-Guanidinobutanoate + Ammonia (R03180, EC 3.5.1.4). Catalysed by amidase: PTQ21_08835, PTQ21_20875.
* L-Arginine => N(omega)-Hydroxyarginine. 2 L-Arginine + 2 Reduced flavodoxin + 2 Oxygen <=> 2 N(omega)-Hydroxyarginine + 2 Oxidized flavodoxin + 2 H2O (R11712, EC 1.14.14.47). Catalysed by nitric-oxide synthase, bacterial: PTQ21_03150.
* 4-Aminobutyraldehyde => 4-Aminobutanoate. 4-Aminobutyraldehyde + NADP+ + H2O <=> 4-Aminobutanoate + NADPH + H+ (R01986, EC 1.2.1.3). Catalysed by aldehyde dehydrogenase (NAD+): PTQ21_24365, PTQ21_21380.
* 4-Aminobutyraldehyde => 4-Aminobutanoate. 4-Aminobutyraldehyde + NAD+ + H2O <=> 4-Aminobutanoate + NADH + H+ (R02549, EC 1.2.1.3). Catalysed by aldehyde dehydrogenase (NAD+): PTQ21_24365, PTQ21_21380.
* Putrescine => N-Acetylputrescine. Acetyl-CoA + Putrescine <=> CoA + N-Acetylputrescine (R01154, EC 2.3.1.57). Catalysed by diamine N-acetyltransferase: PTQ21_13310, PTQ21_17365, PTQ21_17400, PTQ21_17420.
* Carboxyspermidine => Spermidine. Carboxyspermidine <=> Spermidine + CO2 (R09081, EC 4.1.1.96). Catalysed by carboxynorspermidine decarboxylase: nspC (PTQ21_23830).
* N1-[(S)-3-amino-3-carboxypropyl]agmatine => N1-(3-Aminopropyl)agmatine. N1-[(S)-3-amino-3-carboxypropyl]agmatine <=> N1-(3-Aminopropyl)agmatine + CO2 (R13284, EC 4.1.1.127). Catalysed by carboxyaminopropylagmatine decarboxylase: nspC.
* Creatinine => N-Methylhydantoin. Creatinine + H2O <=> N-Methylhydantoin + Ammonia (R02922, EC 3.5.4.21). Catalysed by cytosine/creatinine deaminase: PTQ21_23205.
* N-Methylhydantoin <=> N-Carbamoylsarcosine. ATP + N-Methylhydantoin + 2 H2O <=> ADP + Orthophosphate + N-Carbamoylsarcosine (R03187, EC 3.5.2.14). Catalysed by N-methylhydantoinase A: PTQ21_21220; N-methylhydantoinase B: PTQ21_21225.
* L-Glutamate 5-semialdehyde => L-Glutamate. L-Glutamate 5-semialdehyde + NAD+ + H2O <=> L-Glutamate + NADH + H+ (R00245, EC 1.2.1.88). Catalysed by 1-pyrroline-5-carboxylate dehydrogenase: pruA.
* (S)-1-Pyrroline-5-carboxylate => L-Glutamate. (S)-1-Pyrroline-5-carboxylate + NAD+ + 2 H2O <=> L-Glutamate + NADH + H+ (R00707, EC 1.2.1.88). Catalysed by 1-pyrroline-5-carboxylate dehydrogenase: pruA.
* L-1-Pyrroline-3-hydroxy-5-carboxylate => Hydroxyproline. Hydroxyproline + NAD+ <=> L-1-Pyrroline-3-hydroxy-5-carboxylate + NADH + H+ (R03291, EC 1.5.1.2). Catalysed by pyrroline-5-carboxylate reductase: proC.
* L-1-Pyrroline-3-hydroxy-5-carboxylate => Hydroxyproline. Hydroxyproline + NADP+ <=> L-1-Pyrroline-3-hydroxy-5-carboxylate + NADPH + H+ (R03293, EC 1.5.1.2). Catalysed by pyrroline-5-carboxylate reductase: proC.
* L-4-Hydroxyglutamate semialdehyde => L-erythro-4-Hydroxyglutamate. L-erythro-4-Hydroxyglutamate + NADH + H+ <=> L-4-Hydroxyglutamate semialdehyde + NAD+ + H2O (R05051, EC 1.2.1.88). Catalysed by 1-pyrroline-5-carboxylate dehydrogenase: pruA.
* L-1-Pyrroline-3-hydroxy-5-carboxylate => L-erythro-4-Hydroxyglutamate. L-1-Pyrroline-3-hydroxy-5-carboxylate + NAD+ + 2 H2O <=> L-erythro-4-Hydroxyglutamate + NADH + H+ (R04444, EC 1.2.1.88). Catalysed by 1-pyrroline-5-carboxylate dehydrogenase: pruA.
* L-1-Pyrroline-3-hydroxy-5-carboxylate => L-erythro-4-Hydroxyglutamate. L-1-Pyrroline-3-hydroxy-5-carboxylate + NADP+ + 2 H2O <=> L-erythro-4-Hydroxyglutamate + NADPH + H+ (R04445, EC 1.2.1.88). Catalysed by 1-pyrroline-5-carboxylate dehydrogenase: pruA.
* Carboxynorspermidine => Norspermidine. Carboxynorspermidine <=> Norspermidine + CO2 (R09082, EC 4.1.1.96). Catalysed by carboxynorspermidine decarboxylase: nspC.

[Modules complete in this genome]
* Polyamine biosynthesis, arginine => agmatine => putrescine => spermidine (M00133)
* Proline biosynthesis, glutamate => proline (M00015)
* Proline degradation, proline => glutamate (M00970)
* Proline metabolism (M00972)
